Pathway: Alanine, aspartate and glutamate metabolism - Streptomyces boninensis TBRC7755
KEGG pathway sbon00250
Organism: Streptomyces boninensis TBRC7755
Genes are placed on KEGG's reference pathway by orthology. The organism may not use every step.
Only part of this genome's gene assignments is listed here.
Class: Metabolism > Amino acid metabolism

[Reactions]
- 4-Aminobutanoate <=> Succinate semialdehyde. 4-Aminobutanoate + 2-Oxoglutarate <=> Succinate semialdehyde + L-Glutamate (R01648, EC 2.6.1.19). Catalysed by 4-aminobutyrate aminotransferase / (S)-3-amino-2-methylpropionate transaminase / 5-aminovalerate transaminase: gabT (ACNNMR_32650).
- L-Glutamate <=> Ammonia + 2-Oxoglutarate. L-Glutamate + NADP+ + H2O <=> 2-Oxoglutarate + Ammonia + NADPH + H+ (R00248, EC 1.4.1.13). Catalysed by glutamate synthase (NADPH) large chain: gltB (ACNNMR_09545).
- L-Glutamine + 2-Oxoglutarate => L-Glutamate. 2 L-Glutamate + NADP+ <=> L-Glutamine + 2-Oxoglutarate + NADPH + H+ (R00114, EC 1.4.1.13). Catalysed by glutamate synthase (NADPH) large chain: gltB.
- L-Glutamine => Ammonia + L-Glutamate. L-Glutamine + H2O <=> L-Glutamate + Ammonia (R00256, EC 6.3.5.5). Catalysed by carbamoyl-phosphate synthase large subunit: carB (ACNNMR_05660); carbamoyl-phosphate synthase small subunit: carA (ACNNMR_05665).
- L-Glutamine => Carbamoyl phosphate. 2 ATP + L-Glutamine + HCO3- + H2O <=> 2 ADP + Orthophosphate + L-Glutamate + Carbamoyl phosphate (R00575, EC 6.3.5.5). Catalysed by carbamoyl-phosphate synthase large subunit: carB; carbamoyl-phosphate synthase small subunit: carA.
- L-Glutamine => D-Glucosamine 6-phosphate. L-Glutamine + D-Fructose 6-phosphate <=> L-Glutamate + D-Glucosamine 6-phosphate (R00768, EC 2.6.1.16). Catalysed by glutamine---fructose-6-phosphate transaminase (isomerizing): glmS (ACNNMR_15810), glmS (ACNNMR_26875).
- L-Glutamine => 5-Phosphoribosylamine. 5-Phosphoribosylamine + Diphosphate + L-Glutamate <=> L-Glutamine + 5-Phospho-alpha-D-ribose 1-diphosphate + H2O (R01072, EC 2.4.2.14). Catalysed by amidophosphoribosyltransferase: purF (ACNNMR_24680).
- L-Aspartate <=> L-Asparagine. ATP + L-Aspartate + L-Glutamine + H2O <=> AMP + Diphosphate + L-Asparagine + L-Glutamate (R00578, EC 6.3.5.4). Catalysed by asparagine synthase (glutamine-hydrolysing): asnB (ACNNMR_38425).
- N-(L-Arginino)succinate => Fumarate. N-(L-Arginino)succinate <=> Fumarate + L-Arginine (R01086, EC 4.3.2.1). Catalysed by argininosuccinate lyase: argH (ACNNMR_06245).
